Lipopolysaccharide biosynthesis in Cognatiyoonia sediminum

Class: Bacterial outer membrane biogenesis. Proteins placed by automatic annotation (unreviewed entries).

Member: 3-deoxy-8-phosphooctulonate synthase (EC 2.5.1.55). Genes: kdsA (SAMN05444003_1132, A0A1M5N257)
  D-arabinose 5-phosphate + phosphoenolpyruvate + H2O = 3-deoxy-alpha-D-manno-2-octulosonate-8-phosphate + phosphate [RHEA:14053]
